UMP biosynthesis via de novo pathway in Rhodoferax koreensis

Class: Pyrimidine metabolism. Proteins placed by automatic annotation (unreviewed entries).

Sub-pathway: (S)-dihydroorotate from bicarbonate
Step 1 of 3: carbamoyl-phosphate synthase (glutamine-hydrolyzing) (EC 6.3.5.5); glutaminase (EC 3.5.1.2). Genes: carA (RD110_19725, A0A1P8K469)
  hydrogencarbonate + L-glutamine + 2 ATP + H2O = carbamoyl phosphate + L-glutamate + 2 ADP + phosphate + 2 H(+) [RHEA:18633]
  L-glutamine + H2O = L-glutamate + NH4(+) [RHEA:15889]
Step 1 of 3: carbamoyl-phosphate synthase (glutamine-hydrolyzing) (EC 6.3.5.5); carbamoyl-phosphate synthase (ammonia) (EC 6.3.4.16). Genes: carB (RD110_19720, A0A1P8JZI0)
  hydrogencarbonate + L-glutamine + 2 ATP + H2O = carbamoyl phosphate + L-glutamate + 2 ADP + phosphate + 2 H(+) [RHEA:18633]
  hydrogencarbonate + NH4(+) + 2 ATP = carbamoyl phosphate + 2 ADP + phosphate + 2 H(+) [RHEA:18029]
Step 2 of 3: aspartate carbamoyltransferase (EC 2.1.3.2). Genes: pyrB (RD110_06610, A0A1P8JT22), RD110_11645 (A0A1P8JVG7)
  carbamoyl phosphate + L-aspartate = N-carbamoyl-L-aspartate + phosphate + H(+) [RHEA:20013]
Step 3 of 3: dihydroorotase (EC 3.5.2.3). Genes: pyrC (RD110_03980, A0A1P8JRS4)
  (S)-dihydroorotate + H2O = N-carbamoyl-L-aspartate + H(+) [RHEA:24296]

Sub-pathway: orotate from (S)-dihydroorotate (quinone route)
Step 1 of 1: dihydroorotate dehydrogenase (quinone) (EC 1.3.5.2). Genes: pyrD (RD110_16210, A0A1P8K415)
  (S)-dihydroorotate + a quinone = orotate + a quinol [RHEA:30187]

Sub-pathway: UMP from orotate
Step 1 of 2: orotate phosphoribosyltransferase (EC 2.4.2.10). Genes: pyrE (RD110_01335, A0A1P8JQL0)
  orotidine 5'-phosphate + diphosphate = orotate + 5-phospho-alpha-D-ribose 1-diphosphate [RHEA:10380]
Step 2 of 2: orotidine-5'-phosphate decarboxylase (EC 4.1.1.23). Genes: pyrF (RD110_25145, A0A1P8K246)
  orotidine 5'-phosphate + H(+) = UMP + CO2 [RHEA:11596]
